Nucleotide metabolism > purines > salvage pathway > adenine phosphoribosyltransferase (APT)
Arabidopsis thaliana, MapMan bin assignment (MapMan store resource 532)

Identifier: 6.1.3.1
Parent bin: Nucleotide metabolism > purines > salvage pathway

Genes assigned to this bin (5):
- APT1 (adenine phosphoribosyl transferase 1)
- APT2 (adenine phosphoribosyl transferase 2)
- APT3 (adenine phosphoribosyl transferase 3)
- APT4 (adenine phosphoribosyl transferase 4)
- APT5 (adenine phosphoribosyltransferase 5)
